One subsystem of EMBL GEMs Belnapia rosea CGMCC 1 10758, a genome-scale metabolic model of Belnapia rosea CGMCC 1 10758: 3 reactions and 2 genes.
The model file names no subsystems; reactions are grouped by the subsystem or pathway that their identifiers have in BiGG, VMH, KEGG or MetaCyc, so a group may be only a fragment of its pathway.

- Formyl-CoA + H2O => CoA + Formate + H+ in the cytosol. Formyl coa hydrolase (EC 3.1.2.10), no gene assigned.
- Hydrogen peroxide + Methanol => Formaldehyde + 2 H2O in the cytosol. Peroxidase (multiple substrates) (EC 1.11.1.7), encoded by WP_090568012.1.
- Formaldehyde + H2O + NAD+ => Formate + 2 H+ + NADH in the cytosol. Aldehyde dehydrogenase  formaldehyde  NAD (EC 1.2.1.46), encoded by WP_090571054.1.

Subsystem: Redox Metabolism